Mismatch repair - Ignatzschineria rhizosphaerae
KEGG pathway ign03430
Organism: Ignatzschineria rhizosphaerae (Prokaryotes > Bacteria > other Gammaproteobacteria > Ignatzschineria)
Derived from the reference map by orthology, which does not show that the pathway is active here.
Only part of this genome's gene assignments is listed here.
Class: Genetic Information Processing > Replication and repair

DNA mismatch repair (MMR) is a highly conserved biological pathway that plays a key role in maintaining genomic stability. MMR corrects DNA mismatches generated during DNA replication, thereby preventing mutations from becoming permanent in dividing cells. MMR also suppresses homologous recombination and was recently shown to play a role in DNA damage signaling. Defects in MMR are associated with genome-wide instability, predisposition to certain types of cancer including HNPCC, resistance to certain chemotherapeutic agents, and abnormalities in meiosis and sterility in mammalian systems. The Escherichia coli MMR pathway has been extensively studied and is well characterized. In E. coli, the mismatch-activated MutS-MutL-ATP complex licenses MutH to incise the nearest unmethylated GATC sequence. UvrD and an exonuclease generate a gap. This gap is filled by pol III and DNA ligase. The GATC sites are then methylated by Dam. Several human MMR proteins have been identified based on their homology to E. coli MMR proteins. These include human homologs of MutS and MutL. Although E. coli MutS and MutL proteins are homodimers, human MutS and MutL homologs are heterodimers. The role of hemimethylated dGATC sites as a signal for strand discrimination is not conserved from E. coli to human. Human MMR is presumed to be nick-directed in vivo, and is thought to discriminate daughter and template strands using a strand-specific nick.

## Genes
- sbcB (MMG00_12470): exodeoxyribonuclease I [K01141; EC 3.1.11.1]
- ligA (MMG00_01465): NAD-dependent DNA ligase LigA [K01972; EC 6.5.1.2]
- dnaE (MMG00_06450): DNA polymerase III subunit alpha [K02337; EC 2.7.7.7]
- dnaN (MMG00_10290): DNA polymerase III subunit beta [K02338; EC 2.7.7.7]
- MMG00_08405: DNA polymerase III subunit chi [K02339; EC 2.7.7.7]
- holA (MMG00_11560): DNA polymerase III subunit delta [K02340; EC 2.7.7.7]
- MMG00_01190: DNA polymerase III subunit delta' [K02341; EC 2.7.7.7]
- dnaQ (MMG00_07905): DNA polymerase III subunit epsilon [K02342; EC 2.7.7.7]
- dnaX (MMG00_02155): DNA polymerase III subunit gamma/tau [K02343; EC 2.7.7.7]
- ssb (MMG00_11970): single-strand DNA-binding protein [K03111]
- ssb (MMG00_12365): single-strand DNA-binding protein [K03111]
- mutS (MMG00_01435): DNA mismatch repair protein MutS [K03555]
- mutL (MMG00_07660): DNA mismatch repair protein MutL [K03572]
- xseA (MMG00_02045): exodeoxyribonuclease VII large subunit [K03601; EC 3.1.11.6]
- xseB (MMG00_13955): exodeoxyribonuclease VII small subunit [K03602; EC 3.1.11.6]
- uvrD (MMG00_03785): DNA helicase II [K03657; EC 5.6.2.4]
- recJ (MMG00_03845): single-stranded-DNA-specific exonuclease [K07462; EC 3.1.-.-]
